Organism: Carica papaya
Source: MapMan bin assignment (PLAZA 5.0)

Genes assigned to this bin (1):
- Cpa.g.sc75.48

MapMan bin: Lipid metabolism > glycerolipid biosynthesis > phosphatidylethanolamine > CDP-ethanolamine pathway > ethanolamine kinase
Identifier: 5.2.4.1.2
Parent bin: Lipid metabolism > glycerolipid biosynthesis > phosphatidylethanolamine > CDP-ethanolamine pathway
